Organism: Erpetoichthys calabaricus. Proteins placed by automatic annotation (unreviewed entries).

Sub-pathway: N-acetylputrescine from putrescine
Step 1 of 1: diamine N-acetyltransferase (EC 2.3.1.57). Genes: SAT1 (A0A8C4RZ21)
  an alkane-alpha,omega-diamine + acetyl-CoA = an N-acetylalkane-alpha,omega-diamine + CoA + H(+) [RHEA:11116]
  spermidine + acetyl-CoA = N(1)-acetylspermidine + CoA + H(+) [RHEA:28150]
  spermine + acetyl-CoA = N(1)-acetylspermine + CoA + H(+) [RHEA:33099]
Step 1 of 1: diamine N-acetyltransferase (EC 2.3.1.57). Genes: SAT1 (A0A8C4X6S9)
  an alkane-alpha,omega-diamine + acetyl-CoA = an N-acetylalkane-alpha,omega-diamine + CoA + H(+) [RHEA:11116]
  spermine + acetyl-CoA = N(1)-acetylspermine + CoA + H(+) [RHEA:33099]
  spermidine + acetyl-CoA = N(1)-acetylspermidine + CoA + H(+) [RHEA:28150]

Pathway: putrescine degradation (amine and polyamine degradation) in Erpetoichthys calabaricus.
